Organism: Gallus gallus

Receptors in cell-cell communication lists:
1. [this ligand]: listed by ConnectomeDB2025; inferred from the human pair; PMID 25171406

Ligand: PCDHB3